3-deoxy-D-manno-octulosonate biosynthesis in Vibrio superstes NBRC 103154

Class: Carbohydrate biosynthesis. Proteins placed by automatic annotation (unreviewed entries).

Sub-pathway: 3-deoxy-D-manno-octulosonate from D-ribulose 5-phosphate
Step 2 of 3: 3-deoxy-8-phosphooctulonate synthase (EC 2.5.1.55). Genes: kdsA (VSU01S_40590, A0A511QWQ8)
  D-arabinose 5-phosphate + phosphoenolpyruvate + H2O = 3-deoxy-alpha-D-manno-2-octulosonate-8-phosphate + phosphate [RHEA:14053]
